One subsystem of 2607663.3 (emmamglass/ProbioticsAndWomensHealth), a genome-scale metabolic model of Yersinia canariae: 8 reactions and 12 genes.
The model file names no subsystems; reactions are grouped by the subsystem or pathway that their identifiers have in BiGG, VMH, KEGG or MetaCyc, so a group may be only a fragment of its pathway.
The model names genes by KEGG entries, such as yca:F0T03_19965. These are probably homologs, not this organism's own genes.

- 3-Hydroxy-5-oxohexanoate + Acetyl-CoA <=> 3-Hydroxy-5-oxohexanoyl-CoA + Acetate in the cytosol. 3-hydroxy-5-oxohexanoyl-CoA:acetate CoA-transferase (EC 2.8.3.-, 2.8.3.8), encoded by yca:F0T03_19965 or yca:F0T03_19960.
- Benzoyl phosphate + H2O => Benzoate + Phosphate + H+ in the cytosol. Benzoyl phosphate phosphohydrolase (EC 3.6.1.7), encoded by pecq:AD017_30410 or yca:F0T03_08785.
- Cyanobenzene + 2 H2O <=> NH3 + Benzoate in the cytosol. Nitrile aminohydrolase (EC 3.5.5.1), encoded by pat:Patl_0189.
- Benzamide + H2O => NH3 + Benzoate in the cytosol. Acylamide aminohydrolase (EC 3.5.1.4), encoded by lagg:B0E33_10030 or yca:F0T03_04710.
- Vanillin + H2O + NAD <=> Vanillate + NADH + 2 H+ in the cytosol. vanillin:NAD oxidoreductase (EC 1.2.1.67), encoded by phr:C6569_00880 or pstg:E8M01_18255.
- NADH + O2 + H+ + Vanillate => Protocatechuate + H2O + NAD + Formaldehyde in the cytosol. vanillate:oxygen oxidoreductase (demethylating) (EC 1.14.13.82), encoded by lcp:LC55x_5412.
- (S)-Mandelate + FMN <=> FMNH2 + Benzoylformate in the cytosol. (S)-2-Hydroxy-2-Phenylacetate:Acceptor 2-Oxidoreductase (EC 1.1.99.31), encoded by bhm:D558_0941.
- 4-Hydroxybenzoate + H+ => Phenol + CO2 in the cytosol. 4-Hydroxybenzoate Carboxy-Lyase (Phenol-Forming) (EC 4.1.1.61), encoded by yca:F0T03_07535.

Genes: yca:F0T03_19965, yca:F0T03_19960, pecq:AD017_30410, yca:F0T03_08785, lagg:B0E33_10030, yca:F0T03_04710, phr:C6569_00880, pstg:E8M01_18255, lcp:LC55x_5412, bhm:D558_0941, yca:F0T03_07535, pat:Patl_0189

Subsystem: Aminobenzoate degradation